Peptidoglycan biosynthesis - Corynebacterium simulans
KEGG pathway csp00550
Organism: Corynebacterium simulans (Prokaryotes > Bacteria > Actinomycetota > Corynebacterium)
The steps and any description are KEGG's general ones. This genome's genes are matched to them by orthology.
Class: Metabolism > Glycan biosynthesis and metabolism

Peptidoglycan is a macromolecule made of long aminosugar strands cross-linked by short peptides. It forms the cell wall in bacteria surrounding the cytoplasmic membrane. The glycan strands are typically comprised of repeating N-acetylglucosamine (GlcNAc) and N-acetylmuramic acid (MurNAc) disaccharides. Each MurNAc is linked to a peptide of three to five amino acid residues. Disaccharide subunits are first assembled on the cytoplasmic side of the bacterial membrane on a polyisoprenoid anchor (lipid I and II). Polymerization of disaccharide subunits by transglycosylases and cross-linking of glycan strands by transpeptidases occur on the other side of the membrane. Bacterial cell wall biosynthesis inhibitors form a major class of antibiotics.

[Reactions]
UDP-N-acetyl-alpha-D-glucosamine => UDP-N-acetyl-3-(1-carboxyvinyl)-D-glucosamine. Phosphoenolpyruvate + UDP-N-acetyl-alpha-D-glucosamine <=> UDP-N-acetyl-3-(1-carboxyvinyl)-D-glucosamine + Orthophosphate (R00660, EC 2.5.1.7). Catalysed by UDP-N-acetylglucosamine 1-carboxyvinyltransferase: murA (WM42_1883).
UDP-N-acetyl-3-(1-carboxyvinyl)-D-glucosamine => UDP-N-acetylmuramate. UDP-N-acetylmuramate + NAD+ <=> UDP-N-acetyl-3-(1-carboxyvinyl)-D-glucosamine + NADH + H+ (R03191, EC 1.3.1.98). Catalysed by UDP-N-acetylmuramate dehydrogenase: murB (WM42_1093).
UDP-N-acetylmuramate => UDP-N-acetylmuramoyl-L-alanine. ATP + UDP-N-acetylmuramate + L-Alanine <=> ADP + Orthophosphate + UDP-N-acetylmuramoyl-L-alanine (R03193, EC 6.3.2.8). Catalysed by UDP-N-acetylmuramate--alanine ligase: murC (WM42_2283).
UDP-N-acetylmuramoyl-L-alanine => UDP-N-acetylmuramoyl-L-alanyl-D-glutamate. ATP + UDP-N-acetylmuramoyl-L-alanine + D-Glutamate <=> ADP + Orthophosphate + UDP-N-acetylmuramoyl-L-alanyl-D-glutamate (R02783, EC 6.3.2.9). Catalysed by UDP-N-acetylmuramoylalanine--D-glutamate ligase: murD (WM42_2280).
UDP-N-acetylmuramoyl-L-alanyl-gamma-D-glutamyl-L-lysine + D-Alanyl-D-alanine => UDPMurNAc(oyl-L-Ala-D-gamma-Glu-L-Lys-D-Ala-D-Ala). ATP + UDP-N-acetylmuramoyl-L-alanyl-gamma-D-glutamyl-L-lysine + D-Alanyl-D-alanine <=> ADP + Orthophosphate + UDPMurNAc(oyl-L-Ala-D-gamma-Glu-L-Lys-D-Ala-D-Ala) (R04573, EC 6.3.2.10). Catalysed by UDP-N-acetylmuramoyl-tripeptide--D-alanyl-D-alanine ligase: murF (WM42_2278).
UDPMurNAc(oyl-L-Ala-D-gamma-Glu-L-Lys-D-Ala-D-Ala) + di-trans,poly-cis-Undecaprenyl phosphate => MurAc(oyl-L-Ala-D-gamma-Glu-L-Lys-D-Ala-D-Ala)-diphospho-undecaprenol. UDPMurNAc(oyl-L-Ala-D-gamma-Glu-L-Lys-D-Ala-D-Ala) + di-trans,poly-cis-Undecaprenyl phosphate <=> UMP + MurAc(oyl-L-Ala-D-gamma-Glu-L-Lys-D-Ala-D-Ala)-diphospho-undecaprenol (R05629, EC 2.7.8.13). Catalysed by phospho-N-acetylmuramoyl-pentapeptide-transferase: mraY (WM42_2279).
MurAc(oyl-L-Ala-D-gamma-Glu-L-Lys-D-Ala-D-Ala)-diphospho-undecaprenol => Undecaprenyl-diphospho-N-acetylmuramoyl-(N-acetylglucosamine)-L-alanyl-gamma-D-glutamyl-L-lysyl-D-alanyl-D-alanine. MurAc(oyl-L-Ala-D-gamma-Glu-L-Lys-D-Ala-D-Ala)-diphospho-undecaprenol + UDP-N-acetyl-alpha-D-glucosamine <=> Undecaprenyl-diphospho-N-acetylmuramoyl-(N-acetylglucosamine)-L-alanyl-gamma-D-glutamyl-L-lysyl-D-alanyl-D-alanine + UDP (R05662, EC 2.4.1.227). Catalysed by UDP-N-acetylglucosamine--N-acetylmuramyl-(pentapeptide) pyrophosphoryl-undecaprenol N-acetylglucosamine transferase: murG (WM42_2282).
Undecaprenyl-diphospho-N-acetylmuramoyl-(N-acetylglucosamine)-L-alanyl-gamma-D-glutamyl-L-lysyl-D-alanyl-D-alanine => Undecaprenyl-diphospho-N-acetylmuramoyl-(N-acetylglucosamine)-L-alanyl-D-isoglutaminyl-L-lysyl-D-alanyl-D-alanine. ATP + Undecaprenyl-diphospho-N-acetylmuramoyl-(N-acetylglucosamine)-L-alanyl-gamma-D-glutamyl-L-lysyl-D-alanyl-D-alanine + Ammonia <=> ADP + Orthophosphate + Undecaprenyl-diphospho-N-acetylmuramoyl-(N-acetylglucosamine)-L-alanyl-D-isoglutaminyl-L-lysyl-D-alanyl-D-alanine (R05030, EC 6.3.5.13). Catalysed by lipid II isoglutaminyl synthase (glutamine-hydrolysing): WM42_1190; lipid II isoglutaminyl synthase (glutamine-hydrolysing): WM42_1189.
UDP-N-acetylmuramoyl-L-alanyl-D-glutamate => UDP-N-acetylmuramoyl-L-alanyl-gamma-D-glutamyl-meso-2,6-diaminopimelate. ATP + UDP-N-acetylmuramoyl-L-alanyl-D-glutamate + meso-2,6-Diaminoheptanedioate <=> ADP + Orthophosphate + UDP-N-acetylmuramoyl-L-alanyl-gamma-D-glutamyl-meso-2,6-diaminopimelate (R02788, EC 6.3.2.13). Catalysed by UDP-N-acetylmuramoyl-L-alanyl-D-glutamate--2,6-diaminopimelate ligase: murE (WM42_2277).
UDP-N-acetylmuramoyl-L-alanyl-gamma-D-glutamyl-meso-2,6-diaminopimelate + D-Alanyl-D-alanine => UDP-N-acetylmuramoyl-L-alanyl-D-glutamyl-6-carboxy-L-lysyl-D-alanyl-D-alanine. ATP + UDP-N-acetylmuramoyl-L-alanyl-gamma-D-glutamyl-meso-2,6-diaminopimelate + D-Alanyl-D-alanine <=> ADP + Orthophosphate + UDP-N-acetylmuramoyl-L-alanyl-D-glutamyl-6-carboxy-L-lysyl-D-alanyl-D-alanine (R04617, EC 6.3.2.10). Catalysed by UDP-N-acetylmuramoyl-tripeptide--D-alanyl-D-alanine ligase: murF.
UDP-N-acetylmuramoyl-L-alanyl-D-glutamyl-6-carboxy-L-lysyl-D-alanyl-D-alanine + di-trans,poly-cis-Undecaprenyl phosphate => Undecaprenyl-diphospho-N-acetylmuramoyl-L-alanyl-D-glutamyl-meso-2,6-diaminopimeloyl-D-alanyl-D-alanine. UDP-N-acetylmuramoyl-L-alanyl-D-glutamyl-6-carboxy-L-lysyl-D-alanyl-D-alanine + di-trans,poly-cis-Undecaprenyl phosphate <=> UMP + Undecaprenyl-diphospho-N-acetylmuramoyl-L-alanyl-D-glutamyl-meso-2,6-diaminopimeloyl-D-alanyl-D-alanine (R05630, EC 2.7.8.13). Catalysed by phospho-N-acetylmuramoyl-pentapeptide-transferase: mraY.
Undecaprenyl-diphospho-N-acetylmuramoyl-L-alanyl-D-glutamyl-meso-2,6-diaminopimeloyl-D-alanyl-D-alanine => Undecaprenyl-diphospho-N-acetylmuramoyl-(N-acetylglucosamine)-L-alanyl-D-glutamyl-meso-2,6-diaminopimeloyl-D-alanyl-D-alanine. Undecaprenyl-diphospho-N-acetylmuramoyl-L-alanyl-D-glutamyl-meso-2,6-diaminopimeloyl-D-alanyl-D-alanine + UDP-N-acetyl-alpha-D-glucosamine <=> Undecaprenyl-diphospho-N-acetylmuramoyl-(N-acetylglucosamine)-L-alanyl-D-glutamyl-meso-2,6-diaminopimeloyl-D-alanyl-D-alanine + UDP (R05032, EC 2.4.1.227). Catalysed by UDP-N-acetylglucosamine--N-acetylmuramyl-(pentapeptide) pyrophosphoryl-undecaprenol N-acetylglucosamine transferase: murG.
UDP-N-acetyl-3-(1-carboxyvinyl)-D-glucosamine => UDP-N-acetylmuramate. UDP-N-acetylmuramate + NADP+ <=> UDP-N-acetyl-3-(1-carboxyvinyl)-D-glucosamine + NADPH + H+ (R03192, EC 1.3.1.98). Catalysed by UDP-N-acetylmuramate dehydrogenase: murB.
D-Alanine <=> D-Alanyl-D-alanine. ATP + 2 D-Alanine <=> ADP + Orthophosphate + D-Alanyl-D-alanine (R01150, EC 6.3.2.4). Catalysed by D-alanine-D-alanine ligase: ddl (WM42_0194).
trans,trans-Farnesyl diphosphate => di-trans,poly-cis-Undecaprenyl diphosphate. trans,trans-Farnesyl diphosphate + 8 Isopentenyl diphosphate <=> di-trans,poly-cis-Undecaprenyl diphosphate + 8 Diphosphate (R06447, EC 2.5.1.31). Catalysed by undecaprenyl diphosphate synthase: WM42_2140.
di-trans,poly-cis-Undecaprenyl diphosphate => di-trans,poly-cis-Undecaprenyl phosphate. di-trans,poly-cis-Undecaprenyl diphosphate + H2O <=> di-trans,poly-cis-Undecaprenyl phosphate + Orthophosphate (R05627, EC 3.6.1.27). Catalysed by undecaprenyl-diphosphatase: uppP (WM42_0106).

[Other genes on the map]
WM42_0828: D-alanyl-D-alanine carboxypeptidase family protein [K07258; EC 3.4.16.4]
WM42_1399: peptidoglycan glycosyltransferase [K03588; EC 2.4.99.28]
pbpA (WM42_1400): penicillin-binding protein A [K05364]
dacB (WM42_1752): D-alanyl-D-alanine carboxypeptidase/D-alanyl-D-alanine-endopeptidase [K07259; EC 3.4.16.4, 3.4.21.-]
WM42_2276: penicillin binding transpeptidase domain protein [K03587; EC 3.4.16.4]
WM42_2281: cell cycle family protein [K03588; EC 2.4.99.28]

[Compounds on the reference map, across all species]
UDP-N-acetyl-alpha-D-glucosamine; D-Alanine; trans,trans-Farnesyl diphosphate; UDP-N-acetylmuramoyl-L-alanyl-D-glutamate; D-Alanyl-D-alanine; UDP-N-acetylmuramate; UDP-N-acetylmuramoyl-L-alanine; di-trans,poly-cis-Undecaprenyl diphosphate; UDP-N-acetyl-3-(1-carboxyvinyl)-D-glucosamine; UDPMurNAc(oyl-L-Ala-D-gamma-Glu-L-Lys-D-Ala-D-Ala); MurAc(oyl-L-Ala-D-gamma-Glu-L-Lys-D-Ala-D-Ala)-diphospho-undecaprenol; UDP-N-acetylmuramoyl-L-alanyl-gamma-D-glutamyl-meso-2,6-diaminopimelate; UDP-N-acetylmuramoyl-L-alanyl-D-glutamyl-6-carboxy-L-lysyl-D-alanyl-D-alanine; UDP-N-acetylmuramoyl-L-alanyl-gamma-D-glutamyl-L-lysine; Undecaprenyl-diphospho-N-acetylmuramoyl-(N-acetylglucosamine)-L-alanyl-gamma-D-glutamyl-L-lysyl-D-alanyl-D-alanine; Undecaprenyl-diphospho-N-acetylmuramoyl-(N-acetylglucosamine)-L-alanyl-D-isoglutaminyl-L-lysyl-D-alanyl-D-alanine; Undecaprenyl-diphospho-N-acetylmuramoyl-(N-acetylglucosamine)-L-alanyl-D-isoglutaminyl-L-lysyl-(glycyl)5-D-alanyl-D-alanine; Crosslinked peptidoglycan; Undecaprenyl-diphospho-N-acetylmuramoyl-L-alanyl-D-glutamyl-meso-2,6-diaminopimeloyl-D-alanyl-D-alanine; Undecaprenyl-diphospho-N-acetylmuramoyl-(N-acetylglucosamine)-L-alanyl-D-glutamyl-meso-2,6-diaminopimeloyl-D-alanyl-D-alanine; Undecaprenyl-diphospho-N-acetylmuramoyl-(N-acetylglucosamine)-L-alanyl-D-isoglutaminyl-L-lysyl-(glycyl)-D-alanyl-D-alanine; Undecaprenyl-diphospho-N-acetylmuramoyl-(N-acetylglucosamine)-L-alanyl-D-isoglutaminyl-L-lysyl-(glycyl)3-D-alanyl-D-alanine; Undecaprenyl-diphospho-N-acetylmuramoyl-(N-acetylglucosamine)-L-alanyl-gamma-D-glutamyl-L-lysyl-(L-alanyl-L-alanyl)-D-alanyl-D-alanine; Undecaprenyl-diphospho-N-acetylmuramoyl-(N-acetylglucosamine)-L-alanyl-gamma-D-glutamyl-L-lysyl-(L-alanyl)-D-alanyl-D-alanine; di-trans,poly-cis-Undecaprenyl phosphate; di-trans,poly-cis-Undecaprenol; UDP-N-acetyl-alpha-D-muramoyl-L-alanyl-L-glutamate

[Related pathways]
D-Amino acid metabolism; Amino sugar and nucleotide sugar metabolism; Terpenoid backbone biosynthesis
